One subsystem of EMBL GEMs Acinetobacter kookii ANC 4667, a genome-scale metabolic model of Acinetobacter kookii ANC 4667: 29 reactions and 50 genes.
The model file names no subsystems; reactions are grouped by the subsystem or pathway that their identifiers have in BiGG, VMH, KEGG or MetaCyc, so a group may be only a fragment of its pathway.

1. ATP synthase (four protons for one ATP) (periplasm), EC 3.6.3.14
   ADP [cytosol] + Phosphate [cytosol] + 4 H+ [periplasm] → ATP [cytosol] + 3 H+ [cytosol] + H2O [cytosol]
   Genes: WP_000424060.1 and WP_086196636.1 and WP_086196638.1 and WP_092820014.1 and WP_092820015.1 and WP_092820016.1 and WP_092820017.1 and WP_092820018.1

2. Cytochrome oxidase bd (ubiquinol-8: 2 protons)
   2 H+ [cytosol] + 0.5 O2 [cytosol] + Ubiquinol-8 [cytosol] → H2O [cytosol] + Ubiquinone-8 [cytosol] + 2 H+ [extracellular space]
   Genes: WP_092819472.1 and WP_092819473.1

3. Cytochrome oxidase bd (ubiquinol-8: 2 protons) (periplasm)
   2 H+ [cytosol] + 0.5 O2 [cytosol] + Ubiquinol-8 [cytosol] → H2O [cytosol] + Ubiquinone-8 [cytosol] + 2 H+ [periplasm]
   Genes: (WP_092819472.1 and WP_092819473.1) or (WP_092819653.1 and WP_092819654.1)

4. Cytochrome oxidase bo3 (ubiquinol-8: 2.5 protons)
   2.5 H+ [cytosol] + 0.5 O2 [cytosol] + Ubiquinol-8 [cytosol] → H2O [cytosol] + Ubiquinone-8 [cytosol] + 2.5 H+ [extracellular space]
   Genes: WP_086197269.1 and WP_092818299.1 and WP_092818300.1 and WP_092818301.1

5. Cytochrome oxidase bo3 (ubiquinol-8: 4 protons) (periplasm)
   4 H+ [cytosol] + 0.5 O2 [cytosol] + Ubiquinol-8 [cytosol] → H2O [cytosol] + Ubiquinone-8 [cytosol] + 4 H+ [periplasm]
   Genes: WP_086197269.1 and WP_092818299.1 and WP_092818300.1 and WP_092818301.1

6. Glucose dehydrogenase (ubiquinone-8 as acceptor)
   Ubiquinone-8 [cytosol] + D-Glucose [extracellular space] + H2O [extracellular space] → Ubiquinol-8 [cytosol] + D-Gluconate [extracellular space] + H+ [extracellular space]
   Genes: WP_092820406.1

7. Glucose dehydrogenase (ubiquinone-8 as acceptor) (periplasm)
   Ubiquinone-8 [cytosol] + D-Glucose [periplasm] + H2O [periplasm] → Ubiquinol-8 [cytosol] + D-Gluconate [periplasm] + H+ [periplasm]
   Genes: WP_092820406.1 or WP_092820561.1

8. D-lactate dehydrogenase
   D-Lactate + Ubiquinone-8 → Pyruvate + Ubiquinol-8  (cytosol)
   Genes: WP_092819908.1

9. L-Lactate dehydrogenase (ubiquinone), EC 1.1.2.3
   L-Lactate + Ubiquinone-8 → Pyruvate + Ubiquinol-8  (cytosol)
   Genes: WP_092819909.1

10. NADH dehydrogenase (ubiquinone-8 & 3 protons) (periplasm), EC 1.6.5.3
   4 H+ [cytosol] + NADH [cytosol] + Ubiquinone-8 [cytosol] → NAD+ [cytosol] + Ubiquinol-8 [cytosol] + 3 H+ [periplasm]
   Genes: WP_004651041.1 and WP_086174876.1 and WP_086174878.1 and WP_086199188.1 and WP_086199189.1 and WP_092818847.1 and WP_092818848.1 and WP_092818849.1 and WP_092818850.1 and WP_092818851.1 and WP_092818852.1 and WP_092818853.1 and WP_092818854.1

11. NADH dehydrogenase (ubiquinone-8 )
   H+ + NADH + Ubiquinone-8 → NAD+ + Ubiquinol-8  (cytosol)
   Genes: WP_092819264.1

12. NADPH Quinone Reductase (Ubiquinone-8)
   H+ + NADPH + Ubiquinone-8 → NADP+ + Ubiquinol-8  (cytosol)
   Genes: WP_092818454.1

13. NAD transhydrogenase, EC 1.6.1.3
   NAD+ + NADPH → NADH + NADP+  (cytosol)
   Genes: WP_092818586.1 or (WP_092820281.1 and WP_092820283.1)

14. Quinol monooxygenase (Ubiquinol-8)
   2 O2 + Ubiquinol-8 → 2 H+ + 2 Superoxide anion + Ubiquinone-8  (cytosol)
   Genes: WP_092818453.1

15. QRr
   H+ + NADPH + Ubiquinone → NADP+ + Ubiquinol  (cytosol)
   Genes: WP_092819968.1

16. Succinate dehydrogenase (irreversible)
   Ubiquinone-8 + Succinate → Fumarate + Ubiquinol-8  (cytosol)
   Genes: WP_086198798.1 and WP_092819987.1 and WP_092819988.1 and WP_092819989.1

17. NAD(P) transhydrogenase, EC 1.6.1.1
   NADH [cytosol] + NADP+ [cytosol] + 2 H+ [extracellular space] → 2 H+ [cytosol] + NAD+ [cytosol] + NADPH [cytosol]
   Genes: WP_092820281.1 and WP_092820283.1

18. NAD(P) transhydrogenase (periplasm), EC 1.6.1.1
   NADH [cytosol] + NADP+ [cytosol] + 2 H+ [periplasm] → 2 H+ [cytosol] + NAD+ [cytosol] + NADPH [cytosol]
   Genes: WP_092820281.1 and WP_092820283.1

19. Thioredoxin reductase (NADPH), EC 1.8.1.9
   H+ + NADPH + Oxidized thioredoxin → NADP+ + Reduced thioredoxin  (cytosol)
   Genes: WP_092818391.1 or WP_092818527.1 or WP_092819849.1 or WP_092820258.1 or (WP_092819849.1 and WP_092820258.1) or (WP_092819849.1 and WP_092820879.1)

20. Cytochrome oxidase bd (menaquinol-8: 2 protons) (periplasm)
   2 H+ [cytosol] + Menaquinol 8 [cytosol] + 0.5 O2 [cytosol] → H2O [cytosol] + Menaquinone 8 [cytosol] + 2 H+ [periplasm]
   Genes: WP_092819472.1 and WP_092819473.1

21. L-Lactate dehydrogenase (menaquinone), EC 1.1.2.3
   L-Lactate + Menaquinone 8 → Menaquinol 8 + Pyruvate  (cytosol)
   Genes: WP_092819909.1

22. Dimethyl sulfoxide reductase (Menaquinol 8) (periplasm)
   Menaquinol 8 [cytosol] + Dimethyl sulfoxide [periplasm] → Menaquinone 8 [cytosol] + Dimethyl sulfide [periplasm] + H2O [periplasm]

23. NADH dehydrogenase (menaquinone-8 & 0 protons)
   H+ + Menaquinone 8 + NADH → Menaquinol 8 + NAD+  (cytosol)
   Genes: WP_092819264.1 or WP_092820816.1

24. Quinol monooxygenase (menaquinol 8)
   Menaquinol 8 + 2 O2 → 2 H+ + Menaquinone 8 + 2 Superoxide anion  (cytosol)
   Genes: WP_092818453.1

25. NADPH Quinone Reductase (Menaquinone-8)
   H+ + Menaquinone 8 + NADPH → Menaquinol 8 + NADP+  (cytosol)
   Genes: WP_092818454.1 or WP_092820816.1

26. Trimethylamine N-oxide reductase (menaquinol 8) (periplasm)
   Menaquinol 8 [cytosol] + H+ [periplasm] + Trimethylamine N-oxide [periplasm] → Menaquinone 8 [cytosol] + H2O [periplasm] + Trimethylamine [periplasm]

27. NADH dehydrogenase (demethylmenaquinone-8 & 0 protons)
   2-Demethylmenaquinone 8 + H+ + NADH → 2-Demethylmenaquinol 8 + NAD+  (cytosol)
   Genes: WP_092819264.1

28. Tetrathionate Dehydrogenase Demethylmenaquinol 8 periplasm
   2-Demethylmenaquinol 8 [cytosol] + Tetrathionate [periplasm] → 2-Demethylmenaquinone 8 [cytosol] + 2 H+ [periplasm] + 2 Thiosulfate [periplasm]

29. NADPH Quinone Reductase (2-Demethylmenaquinone-8)
   2-Demethylmenaquinone 8 + H+ + NADPH → 2-Demethylmenaquinol 8 + NADP+  (cytosol)
   Genes: WP_092818454.1

Subsystem: Oxidative Phosphorylation